# Starch and sucrose metabolism - Berkelbacteria bacterium GW2011_GWE1_39_12
KEGG pathway bbgw00500
Organism: Berkelbacteria bacterium GW2011_GWE1_39_12 (Prokaryotes > Bacteria > Bacteria incertae sedis > Bacteria candidate phyla)
The steps and any description are KEGG's general ones. This genome's genes are matched to them by orthology.
Class: Metabolism > Carbohydrate metabolism

Reactions
ADP-glucose => Amylose. ADP-glucose + Amylose <=> ADP + Amylose (R02421, EC 2.4.1.21). Catalysed by starch synthase: UT28_C0001G0648, UT28_C0001G0651.
D-Glucose 1-phosphate => UDP-glucose. UTP + D-Glucose 1-phosphate <=> Diphosphate + UDP-glucose (R00289, EC 2.7.7.9). Catalysed by UTP--glucose-1-phosphate uridylyltransferase: UT28_C0001G0430.
D-Glucose 6-phosphate <=> D-Fructose 6-phosphate (R00771, EC 5.3.1.9). Catalysed by glucose/mannose-6-phosphate isomerase: UT28_C0001G0991.
